Organism: Trichoderma simmonsii. Proteins placed by automatic annotation (unreviewed entries).

Sub-pathway: UDP-alpha-D-glucuronate from UDP-alpha-D-glucose
Step 1 of 1: UDP-glucose 6-dehydrogenase (EC 1.1.1.22). Genes: H0G86_012225 (A0A8G0LPZ6)
  UDP-alpha-D-glucose + 2 NAD(+) + H2O = UDP-alpha-D-glucuronate + 2 NADH + 3 H(+) [RHEA:23596]

Pathway: UDP-alpha-D-glucuronate biosynthesis (nucleotide-sugar biosynthesis) in Trichoderma simmonsii.
